Organism: Chryseobacterium pennipullorum. Proteins placed by automatic annotation (unreviewed entries).

Member: phosphatidylglycerol--prolipoprotein diacylglyceryl transferase (EC 2.5.1.145). Genes: lgt (DRF67_14380, A0A3D9AZN9), lgt (DRF67_11315, A0A3D9B0P3)
  L-cysteinyl-[prolipoprotein] + a 1,2-diacyl-sn-glycero-3-phospho-(1'-sn-glycerol) = an S-1,2-diacyl-sn-glyceryl-L-cysteinyl-[prolipoprotein] + sn-glycerol 1-phosphate + H(+) [RHEA:56712]

Pathway: lipoprotein biosynthesis (diacylglyceryl transfer) (protein modification) in Chryseobacterium pennipullorum.
